L-lysine degradation via saccharopine pathway in Rheinheimera nanhaiensis E407-8

Class: Amino-acid degradation. Proteins placed by automatic annotation (unreviewed entries).

Sub-pathway: glutaryl-CoA from L-lysine
Step 6 of 6: dihydrolipoyllysine-residue succinyltransferase (EC 2.3.1.61). Genes: sucB (RNAN_2979, I1E0Y8)
  N(6)-[(R)-dihydrolipoyl]-L-lysyl-[protein] + succinyl-CoA = N(6)-[(R)-S(8)-succinyldihydrolipoyl]-L-lysyl-[protein] + CoA [RHEA:15213]
